Prephenate biosynthesis in Fusarium circinatum

Class: Metabolic intermediate biosynthesis. Proteins placed by automatic annotation (unreviewed entries).

Sub-pathway: prephenate from chorismate
Step 1 of 1: chorismate mutase (EC 5.4.99.5). Genes: FCIRC_437 (A0A8H6CT59)
  chorismate = prephenate [RHEA:13897]
